Organism: Pontibacter arcticus. Proteins placed by automatic annotation (unreviewed entries).

Member: dTDP-4-dehydrorhamnose 3,5-epimerase (EC 5.1.3.13). Genes: rfbC (DP923_02895, A0A364RI93)
  dTDP-4-dehydro-6-deoxy-alpha-D-glucose = dTDP-4-dehydro-beta-L-rhamnose [RHEA:16969]
Member: dTDP-4-dehydrorhamnose reductase (EC 1.1.1.133). Genes: DP923_01510 (A0A364RHL5)
  dTDP-beta-L-rhamnose + NADP(+) = dTDP-4-dehydro-beta-L-rhamnose + NADPH + H(+) [RHEA:21796]

Pathway: dTDP-L-rhamnose biosynthesis (carbohydrate biosynthesis) in Pontibacter arcticus.
